One subsystem of EMBL GEMs Methylovulum miyakonense HT12, a genome-scale metabolic model of Methylovulum miyakonense HT12: 4 reactions and 1 gene.
The model file names no subsystems; reactions are grouped by the subsystem or pathway that their identifiers have in BiGG, VMH, KEGG or MetaCyc, so a group may be only a fragment of its pathway.

1. Benzoylsuccinyl-CoA thiolase
   CoA + 4 H+ + O-Succinylbenzoyl-CoA ⇌ Succinyl-CoA + Benzoyl-CoA  (cytosol)

2. Succinyl:benzoate CoA transferase
   4 H+ + Succinyl-CoA + Benzoate ⇌ Succinate + Benzoyl-CoA  (cytosol)

3. Benzaldehyde dehydrogenase, EC 1.2.1.29
   H2O + NAD+ + Benzaldehyde → 2 H+ + NADH + Benzoate  (cytosol)
   Genes: WP_019866847.1

4. VNDH 2, EC 1.2.1.64
   H2O + NAD+ + 4-Hydroxybenzaldehyde → 4-Hydroxybenzoate + 2 H+ + NADH  (cytosol)
   Genes: WP_019866847.1

Subsystem: Aromatic Compound degradation